A KEGG organism pathway
Organism: Alteromonas sp. Mac2 (Prokaryotes > Bacteria > other Gammaproteobacteria > Alteromonas)
Derived from the reference map by orthology, which does not show that the pathway is active here.

## Reaction sequence 1 (genes listed for only part of it)
1. L-Glutamate => 4-Aminobutanoate. L-Glutamate <=> 4-Aminobutanoate + CO2 (R00261, EC 4.1.1.15). Catalysed by glutamate decarboxylase: AV940_17690.
2. 4-Aminobutanoate <=> Succinate semialdehyde. Reaction R01648 or R10178. No gene is listed for this step.
3. Succinate semialdehyde => Succinate. Succinate semialdehyde + NAD+ + H2O <=> Succinate + NADH + H+ (R00713, EC 1.2.1.16). Catalysed by succinate-semialdehyde dehydrogenase / glutarate-semialdehyde dehydrogenase: AV940_19050. Alternatively: Succinate semialdehyde + NADP+ + H2O <=> Succinate + NADPH + H+ (R00714, EC 1.2.1.16, 1.2.1.79). Catalysed by succinate-semialdehyde dehydrogenase / glutarate-semialdehyde dehydrogenase: AV940_19050.

## Further reactions
  L-Glutamate <=> Ammonia + 2-Oxoglutarate. L-Glutamate + NAD+ + H2O <=> 2-Oxoglutarate + Ammonia + NADH + H+ (R00243, EC 1.4.1.2). Catalysed by glutamate dehydrogenase: AV940_05210.
  L-Glutamate <=> Ammonia + 2-Oxoglutarate. L-Glutamate + NADP+ + H2O <=> 2-Oxoglutarate + Ammonia + NADPH + H+ (R00248, EC 1.4.1.13). Catalysed by glutamate synthase (NADPH) large chain: gltB (AV940_15575); glutamate synthase (NADPH) small chain: AV940_15580.
  L-Glutamine + 2-Oxoglutarate => L-Glutamate. 2 L-Glutamate + NADP+ <=> L-Glutamine + 2-Oxoglutarate + NADPH + H+ (R00114, EC 1.4.1.13). Catalysed by glutamate synthase (NADPH) large chain: gltB; glutamate synthase (NADPH) small chain: AV940_15580.
  L-Glutamate => L-Glutamine. ATP + L-Glutamate + Ammonia <=> ADP + Orthophosphate + L-Glutamine (R00253, EC 6.3.1.2). Catalysed by glutamine synthetase: glnA (AV940_15795).
  L-Glutamine => Ammonia + L-Glutamate. L-Glutamine + H2O <=> L-Glutamate + Ammonia (R00256, EC 3.5.1.2, 6.3.5.5). Catalysed by glutaminase: AV940_13430; carbamoyl-phosphate synthase large subunit: carB (AV940_07970); carbamoyl-phosphate synthase small subunit: AV940_07975.
  L-Glutamine => Carbamoyl phosphate. 2 ATP + L-Glutamine + HCO3- + H2O <=> 2 ADP + Orthophosphate + L-Glutamate + Carbamoyl phosphate (R00575, EC 6.3.5.5). Catalysed by carbamoyl-phosphate synthase large subunit: carB; carbamoyl-phosphate synthase small subunit: AV940_07975.
  L-Glutamine => D-Glucosamine 6-phosphate. L-Glutamine + D-Fructose 6-phosphate <=> L-Glutamate + D-Glucosamine 6-phosphate (R00768, EC 2.6.1.16). Catalysed by glutamine---fructose-6-phosphate transaminase (isomerizing): AV940_18710.
  L-Glutamine => 5-Phosphoribosylamine. 5-Phosphoribosylamine + Diphosphate + L-Glutamate <=> L-Glutamine + 5-Phospho-alpha-D-ribose 1-diphosphate + H2O (R01072, EC 2.4.2.14). Catalysed by amidophosphoribosyltransferase: AV940_12145.
  (S)-1-Pyrroline-5-carboxylate <=> L-Glutamate. (S)-1-Pyrroline-5-carboxylate + NAD+ + 2 H2O <=> L-Glutamate + NADH + H+ (R00707, EC 1.2.1.88). Catalysed by RHH-type transcriptional regulator, proline utilization regulon repressor / proline dehydrogenase / delta 1-pyrroline-5-carboxylate dehydrogenase: putA (AV940_02965).
  (S)-1-Pyrroline-5-carboxylate <=> L-Glutamate. (S)-1-Pyrroline-5-carboxylate + NADP+ + 2 H2O <=> L-Glutamate + NADPH + H+ (R00708, EC 1.2.1.88). Catalysed by RHH-type transcriptional regulator, proline utilization regulon repressor / proline dehydrogenase / delta 1-pyrroline-5-carboxylate dehydrogenase: putA.
  L-Alanine <=> Pyruvate. L-Alanine + 2-Oxoglutarate <=> Pyruvate + L-Glutamate (R00258, EC 2.6.1.2). Catalysed by alanine-synthesizing transaminase: AV940_06195.
  Pyruvate => L-Alanine. L-Alanine + NAD+ + H2O <=> Pyruvate + Ammonia + NADH + H+ (R00396, EC 1.4.1.1). Catalysed by alanine dehydrogenase: AV940_05590.
  L-Alanine => Pyruvate. L-Alanine + Glyoxylate <=> Pyruvate + Glycine (R00369, EC 2.6.1.44). Catalysed by alanine-glyoxylate transaminase / serine-glyoxylate transaminase / serine-pyruvate transaminase: AV940_05140.
  L-Aspartate <=> Oxaloacetate. L-Aspartate + 2-Oxoglutarate <=> Oxaloacetate + L-Glutamate (R00355, EC 2.6.1.1). Catalysed by aspartate aminotransferase: AV940_06025.
  L-Aspartate => Oxaloacetate. L-Aspartate + H2O + Oxygen <=> Oxaloacetate + Ammonia + Hydrogen peroxide (R00357, EC 1.4.3.16). Catalysed by L-aspartate oxidase: AV940_12955.
  L-Asparagine => L-Aspartate. L-Asparagine + H2O <=> L-Aspartate + Ammonia (R00485, EC 3.5.1.1). Catalysed by L-asparaginase: ansA (AV940_06475).
  N-Acetyl-L-aspartate => L-Aspartate. N-Acetyl-L-aspartate + H2O <=> Acetate + L-Aspartate (R00488, EC 3.5.1.15). Catalysed by aspartoacylase: AV940_15005.
  L-Aspartate <=> L-Asparagine. ATP + L-Aspartate + L-Glutamine + H2O <=> AMP + Diphosphate + L-Asparagine + L-Glutamate (R00578, EC 6.3.5.4). Catalysed by asparagine synthase (glutamine-hydrolysing): asnB (AV940_08955).
  L-Aspartate => N6-(1,2-Dicarboxyethyl)-AMP. GTP + IMP + L-Aspartate <=> GDP + Orthophosphate + N6-(1,2-Dicarboxyethyl)-AMP (R01135, EC 6.3.4.4). Catalysed by adenylosuccinate synthase: AV940_02505.
  N6-(1,2-Dicarboxyethyl)-AMP => Fumarate. N6-(1,2-Dicarboxyethyl)-AMP <=> Fumarate + AMP (R01083, EC 4.3.2.2). Catalysed by adenylosuccinate lyase: AV940_06575.
  L-Aspartate => N-Carbamoyl-L-aspartate. Carbamoyl phosphate + L-Aspartate <=> Orthophosphate + N-Carbamoyl-L-aspartate (R01397, EC 2.1.3.2). Catalysed by aspartate carbamoyltransferase catalytic subunit: AV940_01975.
  L-Aspartate => N-(L-Arginino)succinate. ATP + L-Citrulline + L-Aspartate <=> AMP + Diphosphate + N-(L-Arginino)succinate (R01954, EC 6.3.4.5). Catalysed by argininosuccinate synthase: AV940_02185.

## Compounds on the reference map, across all species
Ammonia; Pyruvate; L-Glutamate; 2-Oxoglutarate; Oxaloacetate; L-Alanine; Succinate; L-Aspartate; L-Glutamine; Fumarate; L-Asparagine; Citrate; Carbamoyl phosphate; Succinate semialdehyde; 4-Aminobutanoate; D-Glucosamine 6-phosphate; D-Aspartate; N-Carbamoyl-L-aspartate; 2-Oxoglutaramate; N-Acetyl-L-aspartate; 2-Oxosuccinamate; 5-Phosphoribosylamine; N-(L-Arginino)succinate; N6-(1,2-Dicarboxyethyl)-AMP; (S)-1-Pyrroline-5-carboxylate; N-Acetylaspartylglutamate; beta-Citryl-L-glutamate; N-Acetylaspartylglutamylglutamate

Name of this pathway: Alanine, aspartate and glutamate metabolism - Alteromonas sp. Mac2
KEGG pathway alz00250
Class: Metabolism > Amino acid metabolism

## Related pathways
  Glycolysis / Gluconeogenesis; Citrate cycle (TCA cycle); Arginine biosynthesis; Purine metabolism; Pyrimidine metabolism; Glycine, serine and threonine metabolism; Monobactam biosynthesis; Lysine biosynthesis; Arginine and proline metabolism; Histidine metabolism; beta-Alanine metabolism; Cyanoamino acid metabolism; D-Amino acid metabolism; Glutathione metabolism; Amino sugar and nucleotide sugar metabolism; Pyruvate metabolism; Glyoxylate and dicarboxylate metabolism; Butanoate metabolism; C5-Branched dibasic acid metabolism; Nicotinate and nicotinamide metabolism; Pantothenate and CoA biosynthesis; Porphyrin metabolism; Nitrogen metabolism
